Glycolysis / Gluconeogenesis in Acinetobacter tandoii DSM 14970 CIP 107469
Subsystem of EMBL GEMs Acinetobacter tandoii DSM 14970 CIP 107469, a genome-scale metabolic model of Acinetobacter tandoii DSM 14970 CIP 107469. It holds 16 reactions and 18 genes.
The model file names no subsystems; reactions are grouped by the subsystem or pathway that their identifiers have in BiGG, VMH, KEGG or MetaCyc, so a group may be only a fragment of its pathway.

1. Alcohol dehydrogenase (ethanol, NADP), EC 1.1.1.1, 1.1.1.184, 1.1.1.2
   Ethanol + NADP+ <=> Acetaldehyde + H+ + NADPH  (cytosol)
   Genes: WP_016168915.1

2. Enolase, EC 4.2.1.11
   D-Glycerate 2-phosphate <=> H2O + Phosphoenolpyruvate  (cytosol)
   Genes: WP_016167766.1

3. Pyruvate kinase, EC 2.7.1.40
   ADP + H+ + Phosphoenolpyruvate => ATP + Pyruvate  (cytosol)
   Genes: WP_016166710.1

4. Pyruvate dehydrogenase, EC 2.3.1.12
   CoA + NAD+ + Pyruvate => Acetyl-CoA + CO2 + NADH  (cytosol)
   Genes: (WP_016165823.1 and WP_016168834.1 and aceE) or (WP_016166258.1 and WP_016168834.1 and aceE)

5. Phosphoenolpyruvate synthase, EC 2.7.9.2
   ATP + H2O + Pyruvate => AMP + 2 H+ + Phosphoenolpyruvate + Phosphate  (cytosol)
   Genes: WP_016166401.1

6. Fructose-bisphosphate aldolase, EC 4.1.2.13
   D-Fructose 1,6-bisphosphate <=> Dihydroxyacetone phosphate + Glyceraldehyde 3-phosphate  (cytosol)
   Genes: fba

7. Triose-phosphate isomerase, EC 5.3.1.1
   Dihydroxyacetone phosphate <=> Glyceraldehyde 3-phosphate  (cytosol)
   Genes: tpiA

8. Fructose 6-phosphate aldolase, EC 4.1.2
   D-Fructose 6-phosphate <=> Dihydroxyacetone + Glyceraldehyde 3-phosphate  (cytosol)

9. Glyceraldehyde-3-phosphate dehydrogenase, EC 1.2.1.59
   Glyceraldehyde 3-phosphate + NAD+ + Phosphate <=> 3-Phospho-D-glyceroyl phosphate + H+ + NADH  (cytosol)
   Genes: WP_016166579.1 or F4W09_RS01550

10. Glyceraldehyde-3-phosphate dehydrogenase (NAD(P)+) (phosphorylating), EC 1.2.1.59
   3-Phospho-D-glyceroyl phosphate + H+ + NADPH => Glyceraldehyde 3-phosphate + NADP+ + Phosphate  (cytosol)
   Genes: WP_016166579.1

11. Phosphoglycerate kinase, EC 2.7.2.3
   3-Phospho-D-glycerate + ATP <=> 3-Phospho-D-glyceroyl phosphate + ADP  (cytosol)
   Genes: WP_016166325.1

12. Fructose-bisphosphatase, EC 3.1.3.11
   D-Fructose 1,6-bisphosphate + H2O => D-Fructose 6-phosphate + Phosphate  (cytosol)
   Genes: F4W09_RS04590

13. Glucose-6-phosphate isomerase, EC 5.3.1.9
   D-Glucose 6-phosphate <=> D-Fructose 6-phosphate  (cytosol)
   Genes: WP_016165666.1

14. Hexokinase (D-glucose:ATP), EC 2.7.1.2
   ATP + D-Glucose => ADP + D-Glucose 6-phosphate + H+  (cytosol)

15. PEPCK re, EC 4.1.1.32
   GTP + Oxaloacetate => CO2 + GDP + Phosphoenolpyruvate  (cytosol)
   Genes: F4W09_RS00465

16. Phosphoglycerate mutase, EC 5.4.2.12
   D-Glycerate 2-phosphate <=> 3-Phospho-D-glycerate  (cytosol)
   Genes: gpmI or F4W09_RS04495

Genes: WP_016168915.1, WP_016167766.1, fba, F4W09_RS04590, WP_016166579.1, F4W09_RS01550, WP_016165823.1, WP_016168834.1, aceE, WP_016166258.1, F4W09_RS00465, WP_016165666.1, WP_016166325.1, gpmI, F4W09_RS04495, WP_016166401.1, WP_016166710.1, tpiA